L-serine biosynthesis in Vibrio cholerae O1 biovar El Tor str. N16961

Class: Amino-acid biosynthesis. Proteins placed by automatic annotation (unreviewed entries).

Sub-pathway: L-serine from 3-phospho-D-glycerate
Step 1 of 3: phosphoglycerate dehydrogenase (EC 1.1.1.95); 2-oxoglutarate reductase (EC 1.1.1.399). Genes: VC_2481 (Q9KP92)
  (2R)-3-phosphoglycerate + NAD(+) = 3-phosphooxypyruvate + NADH + H(+) [RHEA:12641]
  (R)-2-hydroxyglutarate + NAD(+) = 2-oxoglutarate + NADH + H(+) [RHEA:49612]
